Amino acid metabolism > biosynthesis > pyruvate family > pyruvate-derived amino acids > leucine > isopropylmalate isomerase heterodimer > large subunit
Spirodela polyrhiza, MapMan bin assignment (PLAZA 5.0)

Identifier: 4.1.3.2.5.2.1
Parent bin: Amino acid metabolism > biosynthesis > pyruvate family > pyruvate-derived amino acids > leucine > isopropylmalate isomerase heterodimer

Genes assigned to this bin (1):
- Spipo11G0059400
